L-histidine degradation into L-glutamate in Pseudomonas karstica

Class: Amino-acid degradation. Proteins placed by automatic annotation (unreviewed entries).

Sub-pathway: N-formimidoyl-L-glutamate from L-histidine
Step 1 of 3: histidine ammonia-lyase (EC 4.3.1.3). Genes: hutH (GIR22_19225, A0A7X2RUH1)
  L-histidine = trans-urocanate + NH4(+) [RHEA:21232]
Step 2 of 3: urocanate hydratase (EC 4.2.1.49). Genes: hutU (GIR22_19195, A0A7X2RWA5)
  4-imidazolone-5-propanoate = trans-urocanate + H2O [RHEA:13101]
Step 3 of 3: imidazolonepropionase (EC 3.5.2.7). Genes: hutI (GIR22_19240, A0A7X2RUU2)
  4-imidazolone-5-propanoate + H2O = N-formimidoyl-L-glutamate [RHEA:23660]
